Organism: Triticum urartu
Source: WheataCyc enzyme list, placed on PMN pathways by enzyme name (computationally predicted pathway/genome database)

Reactions in order:
1. H2O + β-D-fructose 2,6-bisphosphate => phosphate + β-D-fructofuranose 6-phosphate (EC 3.1.3.46)
   enzyme: fructose-2,6-bisphosphatase, encoded by TuG1812G0400002306.01, TuG1812G0100001023.01
   follows step 2
2. β-D-fructofuranose 6-phosphate + ATP => H+ + β-D-fructose 2,6-bisphosphate + ADP (EC 2.7.1.105)
   enzyme: fructose-6P, 2 kinase, encoded by TuG1812G0400002306.01, TuG1812S0002175900.01, TuG1812G0100001023.01

Genes (3): TuG1812G0400002306.01, TuG1812G0100001023.01, TuG1812S0002175900.01

This is the pathway fructose 2,6-bisphosphate biosynthesis

Identifier: PWY66-423
Pathway class: Metabolic Regulator Biosynthesis
Evidence in the reference record: computational

Summary (from the reference record of this pathway):
General Background Fructose-2,6-bisphosphate is a potent allosteric regulator with dual simultaneous functions. It is an activator of phosphofructokinase and an inhibitor of fructose-1,6-bisphosphatase, the key rate-limiting enzymes of glycolysis and gluconeogenesis, respectively [PMID 1657152, 8393580, 7574501]. In plants β-D-fructose 2,6-bisphosphate is a key regulator of primary carbohydrate metabolism in photosynthetic tissues [PMID 10899575]. An increased concentration of intracellular β-D-fructose 2,6-bisphosphate increases glycolytic flux, while at low concentrations of the metabolite, there is a net increase in gluconeogenic flux [PMID 12379646]. The metabolic role of β-D-fructose 2,6-bisphosphate has great potential for therapeutic intervention in type II diabetes [PMID 11165514]. About this Pathway Mammals and plants have bifunctional 6-phosphofructo-2-kinase/fructose-2,6-bisphosphatases (PFK/FBPases) that catalyze both the synthesis and degradation of β-D-fructose 2,6-bisphosphate due to two independent catalytic domains in a single polypeptide chain. The kinase domain is localized within the amino-terminal part of the enzyme, and the bisphosphatase domain is in the carboxy-terminal region [PMID 16839880].TIGAR, a novel p53-inducible protein, only catalyzes the dephosphorylation of β-D-fructose 2,6-bisphosphate. In fungi two different enzymes catalyze the two functions. It has been suggested that the primary role of the enzyme is protection against oxidative stress [PMID 16839880]. It increases flux through gluconeogenesis, which increases the isomerization of β-D-fructofuranose 6-phosphate to D-glucopyranose 6-phosphate. The latter metabolite is diverted into the pentose phosphate pathway resulting in the generation of NADPH required for glutathione-peroxide redox reactions and glutathione-glutaredoxin redox reactions and production of glutathione, an important anti-oxidant.
